NAD(+) biosynthesis in Flavobacterium cucumis

Class: Cofactor biosynthesis. Proteins placed by automatic annotation (unreviewed entries).

Sub-pathway: iminoaspartate from L-aspartate (oxidase route)
Step 1 of 1: L-aspartate oxidase (EC 1.4.3.16). Genes: SAMN05443547_2215 (A0A1M7ZY96)
  L-aspartate + O2 = iminosuccinate + H2O2 [RHEA:25876]

Sub-pathway: quinolinate from L-kynurenine
Step 1 of 3: kynurenine 3-monooxygenase (EC 1.14.13.9). Genes: kmo (SAMN05443547_1183, A0A1M7ZVE2)
  L-kynurenine + NADPH + O2 + H(+) = 3-hydroxy-L-kynurenine + NADP(+) + H2O [RHEA:20545]
Step 2 of 3: kynureninase (EC 3.7.1.3). Genes: kynU (SAMN05443547_1175, A0A1M7ZVB9)
  L-kynurenine + H2O = anthranilate + L-alanine + H(+) [RHEA:16813]
  3-hydroxy-L-kynurenine + H2O = 3-hydroxyanthranilate + L-alanine + H(+) [RHEA:25143]
Step 3 of 3: 3-hydroxyanthranilate 3,4-dioxygenase (EC 1.13.11.6). Genes: nbaC (SAMN05443547_0845, A0A1M7ZUD8)
  3-hydroxyanthranilate + O2 = (2Z,4Z)-2-amino-3-carboxymuconate 6-semialdehyde [RHEA:17953]

Sub-pathway: quinolinate from iminoaspartate
Step 1 of 1: quinolinate synthase (EC 2.5.1.72). Genes: nadA (SAMN05443547_2216, A0A1M7ZY94)
  iminosuccinate + dihydroxyacetone phosphate = quinolinate + phosphate + 2 H2O + H(+) [RHEA:25888]

Sub-pathway: nicotinate D-ribonucleotide from quinolinate
Step 1 of 1: nicotinate-nucleotide diphosphorylase (carboxylating) (EC 2.4.2.19). Genes: SAMN05443547_1287 (A0A1M7ZVN6)
  nicotinate beta-D-ribonucleotide + CO2 + diphosphate = quinolinate + 5-phospho-alpha-D-ribose 1-diphosphate + 2 H(+) [RHEA:12733]

Sub-pathway: deamido-NAD(+) from nicotinate D-ribonucleotide
Step 1 of 1: nicotinate-nucleotide adenylyltransferase (EC 2.7.7.18). Genes: nadD (SAMN05443547_0895, A0A1M7ZUI9)
  nicotinate beta-D-ribonucleotide + ATP + H(+) = deamido-NAD(+) + diphosphate [RHEA:22860]

Sub-pathway: NAD(+) from deamido-NAD(+) (ammonia route)
Step 1 of 1: NAD(+) synthase (EC 6.3.1.5). Genes: SAMN05443547_0292 (A0A1M7ZSZ2)
  deamido-NAD(+) + NH4(+) + ATP = AMP + diphosphate + NAD(+) + H(+) [RHEA:21188]
